Organism: Bombyx mori. Proteins placed by automatic annotation (unreviewed entries).

Member: 3-hydroxyisobutyrate dehydrogenase (EC 1.1.1.31). Genes: Hibadh (B3GQU6)
  3-hydroxy-2-methylpropanoate + NAD(+) = 2-methyl-3-oxopropanoate + NADH + H(+) [RHEA:17681]
Other members. Genes: 100174823 (A0A8R1TCB2)

Pathway: L-valine degradation (amino-acid degradation) in Bombyx mori.
